KBase model GCF_000969905.1: Amino sugar and nucleotide sugar metabolism
Organism: Methanosarcina vacuolata Z-761
8 reactions and 11 genes.
The model file names no subsystems; reactions are grouped by the subsystem or pathway that their identifiers have in BiGG, VMH, KEGG or MetaCyc, so a group may be only a fragment of its pathway.

- H2O + Phosphoenolpyruvate + N-Acetyl-D-mannosamine -> Phosphate + Neu5Ac in the cytosol. phosphoenolpyruvate:N-acetyl-D-mannosamine C-(1-carboxyvinyl)transferase (phosphate-hydrolysing, 2-carboxy-2-oxoethyl-forming) (EC 2.5.1.56, 4.1.3.19), encoded by MSVAZ_RS03920.
- CTP + Neu5Ac -> PPi + H+ + CMP-N-acetylneuraminate in the cytosol. CTP:N-acetylneuraminate cytidylyltransferase (EC 2.7.7.43), encoded by MSVAZ_RS03915.
- NADP + UDP-MurNAc <-> NADPH + H+ + UDP-N-acetylglucosamine enolpyruvate in the cytosol. UDP-N-acetylmuramate:NADP+ oxidoreductase (EC 1.1.1.158, 1.3.1.98), encoded by murB.
- UDP-N-acetylglucosamine + Phosphoenolpyruvate <-> Phosphate + UDP-N-acetylglucosamine enolpyruvate in the cytosol. Phosphoenolpyruvate:UDP-N-acetyl-D-glucosamine 1-carboxyvinyl-transferase (EC 2.5.1.7), encoded by MSVAZ_RS04490.
- Acetyl-CoA + D-Glucosamine1-phosphate -> CoA + H+ + N-Acetyl-D-glucosamine1-phosphate in the cytosol. Acetyl-CoA:D-glucosamine-1-phosphate N-acetyltransferase (EC 2.3.1.157), encoded by glmU.
- UTP + N-Acetyl-D-glucosamine1-phosphate <-> PPi + UDP-N-acetylglucosamine in the cytosol. UTP:N-acetyl-alpha-D-glucosamine-1-phosphate uridylyltransferase (EC 2.7.7.23), encoded by glmU.
- UDP-N-acetylglucosamine <-> UDP-N-acetyl-D-galactosamine in the cytosol. UDP-N-acetyl-D-glucosamine 4-epimerase (EC 5.1.3.2, 5.1.3.7), encoded by MSVAZ_RS00810 and MSVAZ_RS04500 and MSVAZ_RS04440 and MSVAZ_RS00700 and MSVAZ_RS04495.
- D-Glucosamine1-phosphate <-> D-Glucosamine phosphate in the cytosol. D-Glucosamine 1-phosphate 1,6-phosphomutase (EC 5.4.2.10), encoded by glmM.

Genes: MSVAZ_RS03915, MSVAZ_RS00810, MSVAZ_RS04500, MSVAZ_RS04440, MSVAZ_RS00700, MSVAZ_RS04495, MSVAZ_RS03920, murB, MSVAZ_RS04490, glmU, glmM